1,4-dihydroxy-2-naphthoate biosynthesis in Bacillus thermotolerans

Class: Quinol/quinone metabolism. Proteins placed by automatic annotation (unreviewed entries).

Sub-pathway: 1,4-dihydroxy-2-naphthoate from chorismate
Step 1 of 7: isochorismate synthase (EC 5.4.4.2). Genes: menF (QY95_00411, A0A0F5IA81)
  chorismate = isochorismate [RHEA:18985]
Step 2 of 7: 2-succinyl-5-enolpyruvyl-6-hydroxy-3-cyclohexene-1-carboxylic-acid synthase (EC 2.2.1.9). Genes: menD (QY95_00410, A0A0F5I977)
  isochorismate + 2-oxoglutarate + H(+) = 5-enolpyruvoyl-6-hydroxy-2-succinyl-cyclohex-3-ene-1-carboxylate + CO2 [RHEA:25593]
Step 3 of 7: 2-succinyl-6-hydroxy-2,4-cyclohexadiene-1-carboxylate synthase (EC 4.2.99.20). Genes: menH (QY95_00409, A0A0F5I9U3)
  5-enolpyruvoyl-6-hydroxy-2-succinyl-cyclohex-3-ene-1-carboxylate = (1R,6R)-6-hydroxy-2-succinyl-cyclohexa-2,4-diene-1-carboxylate + pyruvate [RHEA:25597]
Step 4 of 7: o-succinylbenzoate synthase (EC 4.2.1.113). Genes: menC (QY95_01151, A0A0F5I5A4)
  (1R,6R)-6-hydroxy-2-succinyl-cyclohexa-2,4-diene-1-carboxylate = 2-succinylbenzoate + H2O [RHEA:10196]
Step 5 of 7: o-succinylbenzoate--CoA ligase (EC 6.2.1.26). Genes: menE (QY95_00407, A0A0F5I9G2)
  2-succinylbenzoate + ATP + CoA = 2-succinylbenzoyl-CoA + AMP + diphosphate [RHEA:17009]
Step 6 of 7: 1,4-dihydroxy-2-naphthoyl-CoA synthase (EC 4.1.3.36). Genes: menB (QY95_00408, A0A0F5HIT5), menB (QY95_02503, A0A0F5HLP5)
  2-succinylbenzoyl-CoA + H(+) = 1,4-dihydroxy-2-naphthoyl-CoA + H2O [RHEA:26562]
